One subsystem of KBase model GCF_000027145.1, a genome-scale metabolic model of Listeria seeligeri serovar 1/2b str. SLCC3954: 9 reactions and 2 genes.
The model file names no subsystems; reactions are grouped by the subsystem or pathway that their identifiers have in BiGG, VMH, KEGG or MetaCyc, so a group may be only a fragment of its pathway.

reaction | equation | compartment | EC | gene rule | PMID
GTP 7,8-8,9-dihydrolase (diphosphate-forming) | 3 H2O + GTP → PPi + Formate + 3 H+ + 2,5-Diamino-6-(5'-phosphoribosylamino)-4-pyrimidineone | cytosol | 3.5.4.25 | - | -
2,5-Diamino-6-hydroxy-4-(5-phosphoribosylamino)-pyrimidine 2-aminohydrolase | H2O + H+ + 2,5-Diamino-6-(5'-phosphoribosylamino)-4-pyrimidineone → NH3 + 5-Amino-6--5-phosphoribosylaminouracil | cytosol | 3.5.4.26 | - | -
5-amino-6-(5-phosphoribitylamino)uracil:NADP+ 1'-oxidoreductase | NADPH + H+ + 5-Amino-6--5-phosphoribosylaminouracil → NADP + 5-Amino-6--5-phosphoribitylaminouracil | cytosol | 1.1.1.193 | - | -
pyrimidine phosphatase | H2O + 5-Amino-6--5-phosphoribitylaminouracil → Phosphate + 4--1-D-Ribitylamino-5-aminouracil | cytosol | 3.1.3.-, 3.1.3.104 | - | -
5-amino-6-(D-ribitylamino)uracil butanedionetransferase | 4--1-D-Ribitylamino-5-aminouracil + 3-4-dihydroxy-2-butanone4-phosphate → 2 H2O + Phosphate + H+ + 6-7-Dimethyl-8--1-D-ribityllumazine | cytosol | 2.5.1.78 | - | -
6,7-Dimethyl-8-(1-D-ribityl)lumazine:6,7-dimethyl-8-(1-D-ribityl)lumazine 2,3-butanediyltransferase | H+ + 2 6-7-Dimethyl-8--1-D-ribityllumazine → Riboflavin + 4--1-D-Ribitylamino-5-aminouracil | cytosol | 2.5.1.9 | - | -
ATP:riboflavin 5'-phosphotransferase | ATP + Riboflavin ⇌ ADP + FMN + H+ | cytosol | 2.7.1.26 | LSE_RS06190 and LSE_RS03235 | -
ATP:FMN adenylyltransferase | ATP + FMN → PPi + FAD | cytosol | 2.7.7.2 | LSE_RS06190 and LSE_RS03235 | -
D-ribulose 5-phosphate formate-lyase (L-3,4-dihydroxybutan-2-one 4-phosphate-forming) | D-Ribulose5-phosphate → Formate + H+ + 3-4-dihydroxy-2-butanone4-phosphate | cytosol | 4.1.99.12 | - | -

Genes: LSE_RS06190, LSE_RS03235

Subsystem: Riboflavin metabolism